Pathway: One carbon pool by folate - Streptococcus mitis
KEGG pathway smb00670
Organism: Streptococcus mitis (Prokaryotes > Bacteria > Bacilli > Streptococcus)
Projected from a reference pathway through KEGG orthologs, so not all of it need apply to this organism.
Class: Metabolism > Metabolism of cofactors and vitamins

## C1-unit interconversion, prokaryotes (module M00140, complete in this genome)
Step 1: Tetrahydrofolate <=> 5,10-Methylenetetrahydrofolate. 5,10-Methylenetetrahydrofolate + Glycine + H2O <=> Tetrahydrofolate + L-Serine (R00945, EC 2.1.2.1). Catalysed by glycine hydroxymethyltransferase: glyA (smi_1123).
Step 2: 5,10-Methylenetetrahydrofolate <=> 5,10-Methenyltetrahydrofolate. 5,10-Methylenetetrahydrofolate + NADP+ <=> 5,10-Methenyltetrahydrofolate + NADPH (R01220, EC 1.5.1.5). Catalysed by methylenetetrahydrofolate dehydrogenase (NADP+) / methenyltetrahydrofolate cyclohydrolase: folD (smi_0869).
Step 3: 5,10-Methenyltetrahydrofolate <=> 10-Formyltetrahydrofolate. 5,10-Methenyltetrahydrofolate + H2O <=> 10-Formyltetrahydrofolate + H+ (R01655, EC 3.5.4.9). Catalysed by methylenetetrahydrofolate dehydrogenase (NADP+) / methenyltetrahydrofolate cyclohydrolase: folD.
Step 4: 10-Formyltetrahydrofolate <=> Tetrahydrofolate. Tetrahydrofolate + Formate + ATP <=> ADP + Orthophosphate + 10-Formyltetrahydrofolate (R00943, EC 6.3.4.3). Catalysed by formate--tetrahydrofolate ligase: fhs (smi_1192).

## Further reactions
* L-Methionine => S-Adenosyl-L-methionine. Orthophosphate + Diphosphate + S-Adenosyl-L-methionine <=> ATP + L-Methionine + H2O (R00177, EC 2.5.1.6). Catalysed by S-adenosylmethionine synthetase: metK (smi_1400).
* 5,10-Methylenetetrahydrofolate <=> Dihydrofolate. dUMP + 5,10-Methylenetetrahydrofolate <=> Dihydrofolate + dTMP (R02101, EC 2.1.1.45). Catalysed by thymidylate synthase: smi_1477.
* Dihydrofolate <=> Tetrahydrofolate. Tetrahydrofolate + NAD+ <=> Dihydrofolate + NADH + H+ (R00936, EC 1.5.1.3). Catalysed by dihydrofolate reductase: smi_1561.
* Dihydrofolate <=> Tetrahydrofolate. Tetrahydrofolate + NADP+ <=> Dihydrofolate + NADPH + H+ (R00939, EC 1.5.1.3). Catalysed by dihydrofolate reductase: smi_1561.
* 5,10-Methylenetetrahydrofolate => 5-Methyltetrahydrofolate. 5-Methyltetrahydrofolate + NAD+ <=> 5,10-Methylenetetrahydrofolate + NADH + H+ (R07168, EC 1.5.1.54). Catalysed by methylenetetrahydrofolate reductase (NADH): metF (smi_1599).
* Folinic acid => 5,10-Methenyltetrahydrofolate. ATP + Folinic acid + H+ <=> ADP + Orthophosphate + 5,10-Methenyltetrahydrofolate (R02301, EC 6.3.3.2). Catalysed by 5-formyltetrahydrofolate cyclo-ligase: smi_0145.
* 5,10-Methenyltetrahydrofolate => Tetrahydrofolate. 5'-Phosphoribosylglycinamide + 5,10-Methenyltetrahydrofolate + H2O <=> 5'-Phosphoribosyl-N-formylglycinamide + Tetrahydrofolate (R04326, EC 2.1.2.2). Catalysed by phosphoribosylglycinamide formyltransferase 1: purN (smi_0070).
* 10-Formyltetrahydrofolate <=> Tetrahydrofolate. 10-Formyltetrahydrofolate + 5'-Phosphoribosylglycinamide <=> Tetrahydrofolate + 5'-Phosphoribosyl-N-formylglycinamide (R04325, EC 2.1.2.2). Catalysed by phosphoribosylglycinamide formyltransferase 1: purN.
* 10-Formyltetrahydrofolate <=> Tetrahydrofolate. 10-Formyltetrahydrofolate + 1-(5'-Phosphoribosyl)-5-amino-4-imidazolecarboxamide <=> Tetrahydrofolate + 1-(5'-Phosphoribosyl)-5-formamido-4-imidazolecarboxamide (R04560, EC 2.1.2.3). Catalysed by phosphoribosylaminoimidazolecarboxamide formyltransferase / IMP cyclohydrolase: purH (smi_0072).
* Folate => Tetrahydrofolate. Tetrahydrofolate + 2 NAD+ <=> Folate + 2 NADH + 2 H+ (R00937, EC 1.5.1.3). Catalysed by dihydrofolate reductase: smi_1561.
* Folate => Tetrahydrofolate. Tetrahydrofolate + 2 NADP+ <=> Folate + 2 NADPH + 2 H+ (R00940, EC 1.5.1.3). Catalysed by dihydrofolate reductase: smi_1561.
* Folate <=> Dihydrofolate. Dihydrofolate + NAD+ <=> Folate + NADH + H+ (R02235, EC 1.5.1.3). Catalysed by dihydrofolate reductase: smi_1561.
* Folate <=> Dihydrofolate. Dihydrofolate + NADP+ <=> Folate + NADPH + H+ (R02236, EC 1.5.1.3). Catalysed by dihydrofolate reductase: smi_1561.

## Modules complete in this genome
* C1-unit interconversion, prokaryotes (M00140)
